Glycerophospholipid metabolism in Leptospira fainei serovar Hurstbridge str. BUT 6

Class: Membrane lipid metabolism. Proteins placed by automatic annotation (unreviewed entries).

Member: glycerol-3-phosphate dehydrogenase [NAD(P)(+)] (EC 1.1.1.94); glycerol-3-phosphate dehydrogenase (NAD(+)) (EC 1.1.1.8). Genes: gpsA (LEP1GSC058_3060, S3VCV5)
  sn-glycerol 3-phosphate + NAD(+) = dihydroxyacetone phosphate + NADH + H(+) [RHEA:11092]
  sn-glycerol 3-phosphate + NADP(+) = dihydroxyacetone phosphate + NADPH + H(+) [RHEA:11096]
